Cellular respiration > tricarboxylic acid cycle > fumarase
Trochodendron aralioides, MapMan bin assignment (PLAZA 5.0)

Identifier: 2.3.7
Parent bin: Cellular respiration > tricarboxylic acid cycle

Genes assigned to this bin (2):
- TAR365G0397
- TAR636G2764
